Organism: Mus musculus (translated from human by orthology)
Evidence: text mining, prediction, high-throughput screens or automatic expansion of pathway diagrams; not curated as such by hand

Text-mined or predicted regulation:
1. Tek acts on [this gene product] [REACH, Sparser; PMID 27757426, 28760776, 30036566]
2. Egf (Pro-epidermal growth factor) acts on [this gene product] [Sparser; PMID 25073158]
3. Egfr (Epidermal growth factor receptor) acts on [this gene product] [REACH, Sparser; PMID 25073158]
4. Esr1 (Estrogen receptor) regulates transcription of [this gene product] [HTRIdb, PAZAR, DoRothEA confidence D; PMID 18414489]
5. Hif1a (Hypoxia-inducible factor 1-alpha) regulates transcription of [this gene product] [HTRIdb, PAZAR, DoRothEA confidence D; PMID 19828020]
6. Irf2 (Interferon regulatory factor 2) induces transcription of [this gene product] [ExTRI, GEREDB; PMID 11025449]
7. Transcription factors without a cited paper, each regulates transcription of [this gene product]: Arid2, Bach1, Brf2, Hinfp, Irf9, Klf1, Nfya, Nfyb, Pax6, Sox9, Sp4, Tead2, Tfdp1, Zbtb33, Zfp644, Znf318 [ReMap, DoRothEA confidence D]; Bcl11a, Bcl3, Bclaf1, Bdp1, Gata1, Gtf2b, Gtf2f1, Irf1, Irf3, Kat2a, Maff, Mafk, Mef2c, Mxi1, Nelfe, Nfkb1, Nr3c1, Polr3a, Setdb1, Sin3a, Sirt6, Smarca4, Taf7, Tcf12, Trim28, Usf2 [ENCODE-proximal]; Cebpa, Fos, Tfap2c [HOCOMOCO, PAZAR, DoRothEA confidence C]; Cebpb, Ep300, Jun, Jund, Tbp [ENCODE-distal, ENCODE-proximal]; Ctcf, Foxa1 [ENCODE-distal, ENCODE-proximal, PAZAR, DoRothEA confidence D]; E2f2 [RegNetwork, TRED, DoRothEA confidence D]; Egr1, Epas1, Foxp1, Mitf, Runx1, Stat1, Vdr [PAZAR, DoRothEA confidence D]; Ets1 [ENCODE-proximal, JASPAR, PAZAR, DoRothEA confidence C]; Fosl2, Foxa2, Hdac2, Hey1, Hnf4g, Rad21, Rxra, Srf, Tcf4 [ENCODE-distal]; Gata2, Tal1 [ENCODE-proximal, PAZAR, DoRothEA confidence D]; Gata3 [JASPAR, PAZAR, DoRothEA confidence C]; Hnf4a [ENCODE-distal, PAZAR, DoRothEA confidence D]; Nfe2l2 [HOCOMOCO, JASPAR, ReMap, DoRothEA confidence C]
8. Phosphorylation at Tyr52 by Tek [REACH, Sparser; PMID 27757426, 28760776, 30036566]
9. Phosphorylation at Tyr73 by Egfr [REACH, Sparser; PMID 25073158]; Egf [Sparser; PMID 25073158]

Target: H4c1; H4c2; H4c3; H4c4; H4c6; H4c8; H4c9; H4c11; H4c12; Hist1h4m; H4c14; H4c16
Identifier: P62806
Protein name: Histone H4